One subsystem of KBase model GCF_000520015.2, a genome-scale metabolic model of Chania multitudinisentens RB-25: 7 reactions and 13 genes.
The model file names no subsystems; reactions are grouped by the subsystem or pathway that their identifiers have in BiGG, VMH, KEGG or MetaCyc, so a group may be only a fragment of its pathway.

reaction | equation | compartment | EC | gene rule | PMID
ATP:D-tagatose-6-phosphate 1-phosphotransferase | ATP + D-Tagatose 6-phosphate <=> ADP + H+ + D-Tagatose 1,6-biphosphate | cytosol | 2.7.1.11, 2.7.1.144, 2.7.1.56 | Z042_RS12770 or Z042_RS04680 | -
D-tagatose 1,6-bisphosphate D-glyceraldehyde-3-phosphate-lyase (glycerone-phosphate-forming) | D-Tagatose 1,6-biphosphate <=> Glycerone-phosphate + Glyceraldehyde3-phosphate | cytosol | 4.1.2.40 | Z042_RS05180 and Z042_RS06525 | -
D-Galactonate hydro-lyase | D-Galactonate => H2O + 2-Dehydro-3-deoxy-D-galactonate | cytosol | 4.2.1.6 | Z042_RS20425 | -
ATP:2-dehydro-3-deoxy-galactonokinase | ATP + 2-Dehydro-3-deoxy-D-galactonate <=> ADP + H+ + 2-Dehydro-3-deoxy-D-galactonate 6-phosphate | cytosol | 2.7.1.178, 2.7.1.58 | Z042_RS24145 and Z042_RS24140 | -
UDPglucose 4-epimerase | UDP-glucose <=> UDP-galactose | cytosol | 5.1.3.2 | Z042_RS03345 and Z042_RS19465 and Z042_RS18205 and Z042_RS19450 | -
UTP:alpha-D-galactose-1-phosphate uridylyltransferase | UTP + D-Galactose 1-phosphate <=> PPi + UDP-galactose | cytosol | 2.7.7.10 | Z042_RS20625 | -
ATP:D-galactose 1-phosphotransferase | ATP + Galactose <=> ADP + H+ + D-Galactose 1-phosphate | cytosol | 2.7.1.6 | Z042_RS20630 | -

Subsystem: Galactose metabolism